Organism: Lolium perenne
Source: MapMan bin assignment (PLAZA 5.0)

Adenosine deamination (3):
V3.Lp_chr2_0G24734 V3.Lp_chr4_0G21534 V3.Lp_chr5_0G10022

Histidine-tRNA maturation (1):
V3.Lp_chr3_0G9222

TRNA-derived fragment biogenesis (5):
V3.Lp_chr7_0.1G5482 V3.Lp_chr2_0G4314 V3.Lp_chr3_0G21730 V3.Lp_chr2_0G4308 V3.Lp_chr3_0G21720

N6-threonylcarbamoylation (10):
V3.Lp_chr2_0G21246, V3.Lp_chr2_0G21304, V3.Lp_chr3_0G21102, V3.Lp_chr3_0G4156, V3.Lp_chr4_0G24358, V3.Lp_chr5_0G13258, V3.Lp_chr5_0G3438, V3.Lp_chr6_0G14068, V3.Lp_chr7_0.1G4072, V3.Lp_chr7_0.1G4140

Pseudouridylation (17):
V3.Lp_chr1_0G11582, V3.Lp_chr1_0G17314, V3.Lp_chr1_0G6514, V3.Lp_chr1_0G698, V3.Lp_chr1_0G700, V3.Lp_chr2_0G19188, V3.Lp_chr3_0G19640, V3.Lp_chr4_0G18312, V3.Lp_chr4_0G19628, V3.Lp_chr4_0G20858, V3.Lp_chr5_0G4256, V3.Lp_chr5_0G6734, V3.Lp_chr5_0G9620, V3.Lp_chr6_0G13160, V3.Lp_chr7_0.1G11542, V3.Lp_chr7_0.1G12250, V3.Lp_chr7_0.1G3842

Dihydrouridylation (4):
V3.Lp_chr7_0.1G9066 V3.Lp_chr2_0G13694 V3.Lp_chr2_0G18316 V3.Lp_chr7_0.1G7356

Thiolation (4):
V3.Lp_chr2_0G8946, V3.Lp_chr5_0G1910, V3.Lp_chr7_0.1G1362, V3.Lp_scaffold_665G38

Methylthiolation (1):
V3.Lp_chr2_0G16918

TRNA methylation (22):
V3.Lp_chr1_0G14906, V3.Lp_chr2_0G11886, V3.Lp_chr2_0G14048, V3.Lp_chr2_0G1980, V3.Lp_chr2_0G2094, V3.Lp_chr2_0G4690, V3.Lp_chr3_0G7930, V3.Lp_chr3_0G8242, V3.Lp_chr4_0G18982, V3.Lp_chr4_0G19750, V3.Lp_chr4_0G1982, V3.Lp_chr4_0G26728, V3.Lp_chr4_0G28620, V3.Lp_chr4_0G5554, V3.Lp_chr5_0G14852, V3.Lp_chr6_0G11308, V3.Lp_chr6_0G14834, V3.Lp_chr6_0G16096, V3.Lp_chr6_0G9986, V3.Lp_chr7_0.1G10418, V3.Lp_chr7_0.1G4994, V3.Lp_chr7_0.1G6904

MRNA methylation (22):
V3.Lp_chr4_0G26016 V3.Lp_chr7_0.1G4544 V3.Lp_chr1_0G12888 V3.Lp_chr1_0G7806 V3.Lp_chr7_0.1G8334 V3.Lp_chr7_0.1G3396 V3.Lp_chr1_0G18698 V3.Lp_chr3_0G15376 V3.Lp_chr1_0G9150 V3.Lp_chr4_0G21674 V3.Lp_chr4_0G3998 V3.Lp_chr4_0G26398 V3.Lp_chr7_0.1G748 V3.Lp_chr1_0G4324 V3.Lp_chr3_0G11516 V3.Lp_chr2_0G2380 V3.Lp_chr6_0G15202 V3.Lp_chr7_0.1G3392 V3.Lp_chr3_0G3632 V3.Lp_chr3_0G14830 V3.Lp_chr7_0.1G7368 V3.Lp_chr4_0G5486

Acetylation (3):
V3.Lp_chr4_0G24588, V3.Lp_chr4_0G15364, V3.Lp_chr4_0G26588

MapMan bin: RNA processing > RNA modification
Identifier: 16.5
Parent bin: RNA processing
Child terms with annotated genes: RNA processing > RNA modification > adenosine deamination (3); RNA processing > RNA modification > histidine-tRNA maturation (1); RNA processing > RNA modification > tRNA-derived fragment biogenesis (5); RNA processing > RNA modification > N6-threonylcarbamoylation (10); RNA processing > RNA modification > pseudouridylation (17); RNA processing > RNA modification > dihydrouridylation (4); RNA processing > RNA modification > thiolation (4); RNA processing > RNA modification > methylthiolation (1); RNA processing > RNA modification > tRNA methylation (22); RNA processing > RNA modification > mRNA methylation (22); RNA processing > RNA modification > acetylation (3)
